KBase model GCF_000801315.1: D-Glutamine and D-glutamate metabolism
Organism: Hymenobacter radioresistens
3 reactions and 3 genes.
The model file names no subsystems; reactions are grouped by the subsystem or pathway that their identifiers have in BiGG, VMH, KEGG or MetaCyc, so a group may be only a fragment of its pathway.

- ATP + L-Alanine + UDP-MurNAc => ADP + Phosphate + H+ + UDP-N-acetylmuramoyl-L-alanine in the cytosol. UDP-N-acetylmuramate:L-alanine ligase (ADP-forming) (EC 6.3.2.8), encoded by PK28_RS06905.
- ATP + D-Glutamate + UDP-N-acetylmuramoyl-L-alanine => ADP + Phosphate + H+ + UDP-N-acetylmuramoyl-L-alanyl-D-glutamate in the cytosol. UDP-N-acetylmuramoyl-L-alanine:D-glutamate ligase(ADP-forming) (EC 6.3.2.9), encoded by PK28_RS06890.
- L-Glutamate <=> D-Glutamate in the cytosol. glutamate racemase (EC 5.1.1.3), encoded by PK28_RS12165.

Genes: PK28_RS06905, PK28_RS06890, PK28_RS12165